Biotin metabolism - Sphingobium indicum UT26S
KEGG pathway sjp00780
Organism: Sphingobium indicum UT26S (Prokaryotes > Bacteria > Alphaproteobacteria > Sphingobium)
Derived from the reference map by orthology, which does not show that the pathway is active here.
Class: Metabolism > Metabolism of cofactors and vitamins

Biotin biosynthesis, pimeloyl-ACP/CoA => biotin (module M00123, complete in this genome)
Step 1: Pimeloyl-[acyl-carrier protein] => 8-Amino-7-oxononanoate. Pimeloyl-[acyl-carrier protein] + L-Alanine <=> 8-Amino-7-oxononanoate + Acyl-carrier protein + CO2 (R10124, EC 2.3.1.47). Catalysed by 8-amino-7-oxononanoate synthase: bioF (SJA_C1-02730), bioF (SJA_C1-27740).
Step 2: New starting compound: Pimeloyl-CoA => 8-Amino-7-oxononanoate. Pimeloyl-CoA + L-Alanine <=> 8-Amino-7-oxononanoate + CoA + CO2 (R03210, EC 2.3.1.47). Catalysed by 8-amino-7-oxononanoate synthase: bioF.
Step 3: 8-Amino-7-oxononanoate => 7,8-Diaminononanoate. S-Adenosyl-L-methionine + 8-Amino-7-oxononanoate <=> S-Adenosyl-4-methylthio-2-oxobutanoate + 7,8-Diaminononanoate (R03231, EC 2.6.1.62). Catalysed by adenosylmethionine---8-amino-7-oxononanoate aminotransferase: bioA (SJA_C1-02680).
Step 4: 7,8-Diaminononanoate => Dethiobiotin. ATP + 7,8-Diaminononanoate + CO2 <=> ADP + Orthophosphate + Dethiobiotin (R03182, EC 6.3.3.3). Catalysed by dethiobiotin synthetase: bioD (SJA_C1-02720).
Step 5: Dethiobiotin => Biotin. Dethiobiotin + Sulfur donor + 2 S-Adenosyl-L-methionine + 2 e- + 2 H+ <=> Biotin + 2 L-Methionine + 2 5'-Deoxyadenosine (R01078, EC 2.8.1.6). Catalysed by biotin synthase: bioB (SJA_C1-17030).

Pimeloyl-ACP biosynthesis, BioC-BioH pathway, malonyl-ACP => pimeloyl-ACP (module M00572, partly present)
Step 1: Malonyl-[acyl-carrier protein] => Malonyl-[acp] methyl ester. S-Adenosyl-L-methionine + Malonyl-[acyl-carrier protein] <=> S-Adenosyl-L-homocysteine + Malonyl-[acp] methyl ester (R09543, EC 2.1.1.197). Catalysed by malonyl-CoA O-methyltransferase: bioC (SJA_C1-23910).
Step 2: Malonyl-[acp] methyl ester => 3-Ketoglutaryl-[acp] methyl ester. Malonyl-[acp] methyl ester + Malonyl-[acyl-carrier protein] <=> 3-Ketoglutaryl-[acp] methyl ester + CO2 + Acyl-carrier protein (R10115, EC 2.3.1.179). Catalysed by 3-oxoacyl-[acyl-carrier-protein] synthase II: fabF (SJA_C1-16080).
Step 3: 3-Ketoglutaryl-[acp] methyl ester => 3-Hydroxyglutaryl-[acp] methyl ester. 3-Ketoglutaryl-[acp] methyl ester + NADPH + H+ <=> 3-Hydroxyglutaryl-[acp] methyl ester + NADP+ (R10116, EC 1.1.1.100). Catalysed by 3-oxoacyl-[acyl-carrier protein] reductase: SJA_C1-11920, fabG (SJA_C1-16060), SJA_C1-26960, SJA_C1-26970.
Step 4: 3-Hydroxyglutaryl-[acp] methyl ester => Enoylglutaryl-[acp] methyl ester. 3-Hydroxyglutaryl-[acp] methyl ester <=> Enoylglutaryl-[acp] methyl ester + H2O (R10117, EC 4.2.1.59). Catalysed by 3-hydroxyacyl-[acyl-carrier-protein] dehydratase: fabZ (SJA_C1-24060).
Step 5: Enoylglutaryl-[acp] methyl ester => Glutaryl-[acp] methyl ester. Enoylglutaryl-[acp] methyl ester + NADPH + H+ <=> Glutaryl-[acp] methyl ester + NADP+ (R10118, EC 1.3.1.10). Catalysed by enoyl-[acyl-carrier protein] reductase I: fabI (SJA_C1-01740).
Step 6: Glutaryl-[acp] methyl ester => 3-Ketopimeloyl-[acp] methyl ester. Glutaryl-[acp] methyl ester + Malonyl-[acyl-carrier protein] <=> 3-Ketopimeloyl-[acp] methyl ester + CO2 + Acyl-carrier protein (R10119, EC 2.3.1.179). Catalysed by 3-oxoacyl-[acyl-carrier-protein] synthase II: fabF.
Step 7: 3-Ketopimeloyl-[acp] methyl ester => 3-Hydroxypimeloyl-[acp] methyl ester. 3-Ketopimeloyl-[acp] methyl ester + NADPH + H+ <=> 3-Hydroxypimeloyl-[acp] methyl ester + NADP+ (R10120, EC 1.1.1.100). Catalysed by 3-oxoacyl-[acyl-carrier protein] reductase: SJA_C1-11920, fabG, SJA_C1-26960, SJA_C1-26970.
Step 8: 3-Hydroxypimeloyl-[acp] methyl ester => Enoylpimeloyl-[acp] methyl ester. 3-Hydroxypimeloyl-[acp] methyl ester <=> Enoylpimeloyl-[acp] methyl ester + H2O (R10121, EC 4.2.1.59). Catalysed by 3-hydroxyacyl-[acyl-carrier-protein] dehydratase: fabZ.
Step 9: Enoylpimeloyl-[acp] methyl ester => Pimeloyl-[acyl-carrier protein] methyl ester. Enoylpimeloyl-[acp] methyl ester + NADPH + H+ <=> Pimeloyl-[acyl-carrier protein] methyl ester + NADP+ (R10122, EC 1.3.1.10). Catalysed by enoyl-[acyl-carrier protein] reductase I: fabI.
Step 10: Pimeloyl-[acyl-carrier protein] methyl ester => Pimeloyl-[acyl-carrier protein]. Reaction R09725. No gene is listed for this step.

Further reactions
- 8-Amino-7-(carboxyamino)nonanoate => Dethiobiotin. 8-Amino-7-(carboxyamino)nonanoate + ATP <=> Dethiobiotin + ADP + Orthophosphate (R12934, EC 6.3.3.3). Catalysed by dethiobiotin synthetase: bioD.
- Biotin => Biotinyl-5'-AMP. ATP + Biotin <=> Diphosphate + Biotinyl-5'-AMP (R01074, EC 6.3.4.15). Catalysed by BirA family transcriptional regulator, biotin operon repressor / biotin---[acetyl-CoA-carboxylase] ligase: birA (SJA_C1-13370).
- Biotinyl-5'-AMP => Holo-[carboxylase]. Biotinyl-5'-AMP + Apo-[carboxylase] <=> AMP + Holo-[carboxylase] (R05145, EC 6.3.4.15). Catalysed by BirA family transcriptional regulator, biotin operon repressor / biotin---[acetyl-CoA-carboxylase] ligase: birA.

Modules complete in this genome
- Biotin biosynthesis, pimeloyl-ACP/CoA => biotin (M00123)
